A KEGG organism pathway
Organism: Qipengyuania soli (Prokaryotes > Bacteria > Alphaproteobacteria > Qipengyuania)
Genes are placed on KEGG's reference pathway by orthology. The organism may not use every step.

## Genes
* mfd (IRL76_04500): transcription-repair coupling factor [K03723; EC 5.6.2.4]
* uvrA (IRL76_07565): excinuclease ABC subunit UvrA [K03701]
* uvrB (IRL76_08900): excinuclease ABC subunit UvrB [K03702]
* uvrC (IRL76_02965): excinuclease ABC subunit UvrC [K03703]
* IRL76_07160: UvrD-helicase domain-containing protein [K03657; EC 5.6.2.4]
* polA (IRL76_11660): DNA polymerase I [K02335; EC 2.7.7.7]
* ligA (IRL76_06650): NAD-dependent DNA ligase LigA [K01972; EC 6.5.1.2]

Name of this pathway: Nucleotide excision repair - Qipengyuania soli
KEGG pathway qso03420
Class: Genetic Information Processing > Replication and repair
